Organism: Paenibacillus antri. Proteins placed by automatic annotation (unreviewed entries).

Sub-pathway: 2-amino-4-hydroxy-6-hydroxymethyl-7,8-dihydropteridine diphosphate from 7,8-dihydroneopterin triphosphate
Step 3 of 4: dihydroneopterin aldolase (EC 4.1.2.25). Genes: folB (FE782_29865, A0A5R9G561)
  7,8-dihydroneopterin = 6-hydroxymethyl-7,8-dihydropterin + glycolaldehyde [RHEA:10540]
Step 4 of 4: 2-amino-4-hydroxy-6-hydroxymethyldihydropteridine diphosphokinase (EC 2.7.6.3). Genes: folK (FE782_29870, A0A5R9G0V7)
  6-hydroxymethyl-7,8-dihydropterin + ATP = (7,8-dihydropterin-6-yl)methyl diphosphate + AMP + H(+) [RHEA:11412]

Sub-pathway: 7,8-dihydrofolate from 2-amino-4-hydroxy-6-hydroxymethyl-7,8-dihydropteridine diphosphate and 4-aminobenzoate
Step 1 of 2: dihydropteroate synthase (EC 2.5.1.15). Genes: folP (FE782_29860, A0A5R9FX98)
  (7,8-dihydropterin-6-yl)methyl diphosphate + 4-aminobenzoate = 7,8-dihydropteroate + diphosphate [RHEA:19949]

Sub-pathway: 5,6,7,8-tetrahydrofolate from 7,8-dihydrofolate
Step 1 of 1: dihydrofolate reductase (EC 1.5.1.3). Genes: FE782_21240 (A0A5R9G740)
  (6S)-5,6,7,8-tetrahydrofolate + NADP(+) = 7,8-dihydrofolate + NADPH + H(+) [RHEA:15009]

Pathway: tetrahydrofolate biosynthesis (cofactor biosynthesis) in Paenibacillus antri.
